MapMan bin: Cellular respiration > tricarboxylic acid cycle > succinyl-CoA ligase heterodimer > subunit alpha
Species: Zea mays
Database: MapMan bin assignment (PLAZA 5.0)
Identifier: 2.3.5.1
Parent bin: Cellular respiration > tricarboxylic acid cycle > succinyl-CoA ligase heterodimer

Genes assigned to this bin (2):
- LOC100216609 (succinyl-CoA ligase alpha-chain 2)
- LOC100283329 (succinyl-CoA ligase alpha-chain 2)
